# protein > synthesis > ribosomal protein > unknown > small subunit > S25;protein > synthesis > ribosomal protein > eukaryotic > 40S subunit

Organism: Chlamydomonas reinhardtii
Source: MapMan bin assignment (MapMan 3, JGI v5.5)

protein > synthesis > ribosomal protein > unknown > small subunit > S25;protein > synthesis > ribosomal protein > eukaryotic > 40S subunit > S25 (1):
CHLRE_08g382500v5

Parent bin: protein > synthesis > ribosomal protein > unknown > small subunit > S25;protein > synthesis > ribosomal protein > eukaryotic
Child terms with annotated genes: protein > synthesis > ribosomal protein > unknown > small subunit > S25;protein > synthesis > ribosomal protein > eukaryotic > 40S subunit > S25 (1)
